CTP biosynthesis via salvage pathway in Colletotrichum musicola

Class: Pyrimidine metabolism. Proteins placed by automatic annotation (unreviewed entries).

Sub-pathway: CTP from cytidine
Step 1 of 3: uridine/cytidine kinase (EC 2.7.1.48). Genes: CMUS01_09871 (A0A8H6NAE8)
  cytidine + ATP = CMP + ADP + H(+) [RHEA:24674]
  uridine + ATP = UMP + ADP + H(+) [RHEA:16825]
